Regulon: Pavir.2NG220400 targets (part 8 of 14)
Species: Panicum virgatum
Database: PlantRegMap

Genes with the motif in their promoter, continued:
Pavir.1NG316200, Pavir.9KG200000, Pavir.2KG166800, Pavir.5KG275300, Pavir.5KG068400, Pavir.2KG556400, Pavir.2KG577800, Pavir.8KG182600, Pavir.8KG022500, Pavir.1KG117800, Pavir.5NG386500, Pavir.9NG021900, Pavir.9KG181000, Pavir.J445200, Pavir.8NG166000, Pavir.7KG298500, Pavir.9KG183400, Pavir.9KG282100, Pavir.4KG161800, Pavir.1NG009200, Pavir.4NG233300, Pavir.4KG175100, Pavir.5NG156600, Pavir.7NG368000, Pavir.J337600,
Pavir.J369600, Pavir.9KG166000, Pavir.1KG173800, Pavir.5NG586400, Pavir.1NG403200, Pavir.2KG433300, Pavir.2NG427500, Pavir.7KG341300, Pavir.5KG306800, Pavir.7NG283700, Pavir.7KG142300, Pavir.5NG452500, Pavir.7KG284500, Pavir.9KG478300, Pavir.2KG195700, Pavir.8NG246200, Pavir.9KG468300, Pavir.2NG489200, Pavir.7NG331600, Pavir.5KG213400, Pavir.1KG360300, Pavir.3KG329900, Pavir.9KG241300, Pavir.5NG473300, Pavir.9NG726300,
Pavir.5NG171300, Pavir.5NG353400, Pavir.6NG322100, Pavir.7NG265700, Pavir.3NG305700, Pavir.9KG016200, Pavir.7NG194600, Pavir.1NG080200, Pavir.9NG110000, Pavir.2NG465000, Pavir.9NG744600, Pavir.5NG099900, Pavir.5KG483300, Pavir.1KG165400, Pavir.9KG543000, Pavir.J207800, Pavir.1NG177300, Pavir.6NG336600, Pavir.4KG071200, Pavir.7KG238800, Pavir.9KG629000, Pavir.5NG053800, Pavir.4KG377200, Pavir.9KG375900, Pavir.J273400,
Pavir.3KG202700, Pavir.8KG034100, Pavir.6NG035100, Pavir.5NG352400, Pavir.9NG124000, Pavir.1NG229900, Pavir.8KG024500, Pavir.9KG103100, Pavir.J779700, Pavir.9NG292500, Pavir.9NG100200, Pavir.9NG847800, Pavir.5NG524800, Pavir.8KG207600, Pavir.3NG238300, Pavir.5KG124800, Pavir.J239700, Pavir.6KG032800, Pavir.2NG187800, Pavir.6NG289400, Pavir.9NG584700, Pavir.4NG078300, Pavir.9KG042500, Pavir.8KG395000, Pavir.5KG224900,
Pavir.3NG310500, Pavir.2KG403700, Pavir.1KG151500, Pavir.3NG207900, Pavir.1KG184800, Pavir.3KG319300, Pavir.8NG005500, Pavir.4NG281500, Pavir.5NG463400, Pavir.2NG463000, Pavir.4NG173100, Pavir.1NG045600, Pavir.2KG351500, Pavir.J652300, Pavir.5KG668200, Pavir.4NG271800, Pavir.1NG285400, Pavir.6NG368100, Pavir.7KG413600, Pavir.4NG148900, Pavir.1NG338000, Pavir.4KG112300, Pavir.5NG001400, Pavir.7KG333500, Pavir.3KG028300,
Pavir.1KG131500, Pavir.9KG194500, Pavir.7KG270800, Pavir.9NG040500, Pavir.9NG821600, Pavir.1KG079900, Pavir.6NG005400, Pavir.5NG212800, Pavir.6KG096000, Pavir.5NG323600, Pavir.9NG046800, Pavir.6NG059900, Pavir.1KG082500, Pavir.2KG111800, Pavir.7NG373700, Pavir.9KG057200, Pavir.J163400, Pavir.3KG079200, Pavir.8KG050600, Pavir.4NG010100, Pavir.4KG011200, Pavir.3NG192100, Pavir.J116100, Pavir.9KG087400, Pavir.J130800,
Pavir.4KG385400, Pavir.9KG381300, Pavir.5KG676100, Pavir.5KG210000, Pavir.5NG131500, Pavir.5NG537000, Pavir.2NG385400, Pavir.5KG360100, Pavir.9NG839300, Pavir.4KG400900, Pavir.4KG093400, Pavir.8KG055500, Pavir.8KG131300, Pavir.2NG629600, Pavir.1NG487200, Pavir.7NG283800, Pavir.3KG204800, Pavir.2KG246000, Pavir.3NG209900, Pavir.4KG282000, Pavir.1KG321400, Pavir.5KG184400, Pavir.3KG296600, Pavir.2NG439800, Pavir.8KG332500,
Pavir.3KG443300, Pavir.7KG237300, Pavir.2NG250500, Pavir.3KG378900, Pavir.7NG257700, Pavir.9KG465900, Pavir.5NG586000, Pavir.5NG255000, Pavir.5KG023800, Pavir.9NG751800, Pavir.J106700, Pavir.2NG444700, Pavir.9NG643600, Pavir.1NG558100, Pavir.9NG582700, Pavir.9KG583000, Pavir.8NG192400, Pavir.6KG199300, Pavir.J654300, Pavir.1NG029000, Pavir.7KG169500, Pavir.2NG235700, Pavir.J474600, Pavir.9NG157400, Pavir.4NG335900,
Pavir.3KG174700, Pavir.2KG214700, Pavir.6NG078600, Pavir.4NG165000, Pavir.2NG590900, Pavir.1NG239800, Pavir.4KG313800, Pavir.2NG334200, Pavir.1KG477900, Pavir.5NG312200, Pavir.5KG459900, Pavir.1NG284800, Pavir.8KG321400, Pavir.2KG017700, Pavir.1NG536800, Pavir.3KG308600, Pavir.2NG238400, Pavir.5KG344800, Pavir.9NG178500, Pavir.5KG345500, Pavir.1KG025000, Pavir.4NG254700, Pavir.1KG356000, Pavir.9NG210000, Pavir.8KG104500,
Pavir.2NG086600, Pavir.3KG401700, Pavir.1NG147400, Pavir.5NG632600, Pavir.5NG089400, Pavir.3NG014500, Pavir.3NG261400, Pavir.9KG575100, Pavir.2NG065600, Pavir.6KG036800, Pavir.3NG220900, Pavir.7KG291800, Pavir.6NG128200, Pavir.4NG282500, Pavir.J024200, Pavir.9NG777100, Pavir.9NG823500, Pavir.4KG297300, Pavir.7NG423300, Pavir.5NG515600, Pavir.1KG319600, Pavir.8KG042400, Pavir.5KG499300, Pavir.1KG088500, Pavir.8KG083200,
Pavir.6KG244000, Pavir.2KG134000, Pavir.6KG335300, Pavir.9NG582400, Pavir.9NG476900, Pavir.3KG156500, Pavir.8KG396300, Pavir.8NG003700, Pavir.6KG049600, Pavir.3NG223700, Pavir.9KG497200, Pavir.8NG046100, Pavir.2NG228300, Pavir.2NG278500, Pavir.2KG218200, Pavir.3NG296500, Pavir.9KG112500, Pavir.2KG187800, Pavir.3NG045400, Pavir.5KG069100, Pavir.8NG321300, Pavir.4KG159100, Pavir.9NG028200, Pavir.5KG562400, Pavir.6NG094600,
Pavir.3KG012000, Pavir.3NG076900, Pavir.5KG024100, Pavir.J408500, Pavir.3KG477200, Pavir.4NG249900, Pavir.5KG660800, Pavir.J126900, Pavir.2NG537900, Pavir.8KG320600, Pavir.3KG161400, Pavir.5NG418600, Pavir.3KG573200, Pavir.9NG270200, Pavir.6NG117200, Pavir.6KG357800, Pavir.4KG346400, Pavir.9NG163400, Pavir.2NG484100, Pavir.8KG013700, Pavir.5KG701000, Pavir.7KG054200, Pavir.3NG027100, Pavir.6NG139000, Pavir.9NG073600,
Pavir.5KG369400, Pavir.2NG368300, Pavir.1KG305200, Pavir.7NG344400, Pavir.1NG326300, Pavir.1NG466700, Pavir.5NG445000, Pavir.8KG255800, Pavir.1NG437000, Pavir.J715600, Pavir.J330500, Pavir.5NG531300, Pavir.5NG169500, Pavir.8NG231100, Pavir.8KG229800, Pavir.9NG011100, Pavir.1KG189100, Pavir.7KG294800, Pavir.9NG108600, Pavir.3NG110400, Pavir.5KG142700, Pavir.7NG194100, Pavir.J676500, Pavir.5NG472200, Pavir.2NG598300,
Pavir.4NG036900, Pavir.4NG303300, Pavir.4KG140000, Pavir.1KG051000, Pavir.6KG227400, Pavir.2NG500100, Pavir.7KG170900, Pavir.4KG202700, Pavir.5NG101100, Pavir.9NG785200, Pavir.4KG030400, Pavir.2NG362700, Pavir.7KG056100, Pavir.1NG538500, Pavir.5NG022800, Pavir.5NG027000, Pavir.3KG452300, Pavir.9KG085200, Pavir.1NG291600, Pavir.5KG394500, Pavir.5KG559400, Pavir.9KG556200, Pavir.4NG062200, Pavir.5KG630900, Pavir.2KG360300,
Pavir.6KG203800, Pavir.5KG547600, Pavir.J451200, Pavir.9NG240400, Pavir.9KG523700, Pavir.1KG133500, Pavir.8NG331100, Pavir.5NG069600, Pavir.9NG688500, Pavir.2NG161000, Pavir.2KG207100, Pavir.8NG010200, Pavir.2NG507500, Pavir.9KG592900, Pavir.9NG548400, Pavir.9NG004400, Pavir.8KG154800, Pavir.3KG427200, Pavir.4KG328300, Pavir.5NG586500, Pavir.6KG376700, Pavir.1NG503200, Pavir.6KG153200, Pavir.8NG007000, Pavir.9KG343200,
Pavir.3NG235000, Pavir.1NG403000, Pavir.7NG062800, Pavir.2NG218100, Pavir.J147400, Pavir.2KG593300, Pavir.5KG603000, Pavir.3KG535500, Pavir.3KG079600, Pavir.6KG291800, Pavir.3KG226600, Pavir.6NG355400, Pavir.7NG307000, Pavir.8KG200600, Pavir.4NG078700, Pavir.4KG025200, Pavir.9NG585600, Pavir.3KG256800, Pavir.2KG103700, Pavir.3KG513500, Pavir.9KG473800, Pavir.1KG078500, Pavir.4NG004500, Pavir.6KG241200, Pavir.5KG448800,
Pavir.8KG204000, Pavir.9KG344300, Pavir.J496100, Pavir.5NG536900, Pavir.9KG162100, Pavir.1NG533800, Pavir.8KG202300, Pavir.6KG077200, Pavir.4KG221300, Pavir.5KG147600, Pavir.7NG386400, Pavir.7KG127000, Pavir.7KG030800, Pavir.2KG385600, Pavir.9KG024800, Pavir.2KG565300, Pavir.3NG228300, Pavir.5NG309600, Pavir.2KG259800, Pavir.1KG110200, Pavir.9KG046100, Pavir.9NG017700, Pavir.5KG458500, Pavir.4NG165900, Pavir.2KG290600,
Pavir.8NG116400, Pavir.4NG056900, Pavir.2NG535800, Pavir.2KG038100, Pavir.8NG196400, Pavir.2KG555500, Pavir.1NG510600, Pavir.2KG254000, Pavir.5KG572300, Pavir.9NG668000, Pavir.2NG565700, Pavir.5KG322200, Pavir.9NG490600, Pavir.J789800, Pavir.1KG438300, Pavir.J441800, Pavir.1NG273800, Pavir.3NG236100, Pavir.7NG198900, Pavir.6KG269000, Pavir.5NG514500, Pavir.9NG696000, Pavir.9NG814200, Pavir.2NG214900, Pavir.8NG126400,
Pavir.3NG146200, Pavir.2KG204100, Pavir.J559600, Pavir.5KG577700, Pavir.5NG307700, Pavir.3KG419100, Pavir.4KG321600, Pavir.8NG280300, Pavir.J648800, Pavir.7KG376800, Pavir.6NG257800, Pavir.6KG257800, Pavir.7KG315500, Pavir.9KG347900, Pavir.J121100, Pavir.6NG050400, Pavir.9KG164200, Pavir.6NG294800, Pavir.6KG153800, Pavir.7KG348300, Pavir.8NG056000, Pavir.9NG152000, Pavir.J500900, Pavir.9KG074700, Pavir.6NG144700,
Pavir.1NG511900, Pavir.2KG508000, Pavir.5KG484300, Pavir.4NG058400, Pavir.5KG539800, Pavir.5NG058200, Pavir.9KG221800, Pavir.9NG349600, Pavir.9NG747100, Pavir.4NG067800, Pavir.7NG183400, Pavir.9NG362900, Pavir.3KG416100, Pavir.2KG088300, Pavir.1KG091000, Pavir.9NG194400, Pavir.9NG741700, Pavir.8KG280400, Pavir.4KG253200, Pavir.3NG225500, Pavir.6KG399700, Pavir.9NG106300, Pavir.4NG023000, Pavir.1NG095500, Pavir.5NG292500,
Pavir.6NG349000, Pavir.5NG583200, Pavir.5KG514500, Pavir.5NG316000, Pavir.6NG247900, Pavir.3KG157000, Pavir.5KG000900, Pavir.7KG227200, Pavir.9KG423200, Pavir.1KG092400, Pavir.9KG345300, Pavir.9NG593600, Pavir.2KG511000, Pavir.2NG431600, Pavir.5NG610800, Pavir.9NG668200, Pavir.9KG653100, Pavir.J577800, Pavir.J705800, Pavir.1KG481200, Pavir.5NG415200, Pavir.2KG516400, Pavir.9KG571600, Pavir.9KG479600, Pavir.2NG411100,
Pavir.1NG552700, Pavir.9NG195300, Pavir.7KG109700, Pavir.1NG535600, Pavir.2NG605400, Pavir.3KG479800, Pavir.5KG717400, Pavir.5NG296100, Pavir.9NG018800, Pavir.5NG264400, Pavir.7NG140800, Pavir.3NG164900, Pavir.4KG016700, Pavir.9NG824800, Pavir.2NG280700, Pavir.5KG543300, Pavir.J321900, Pavir.6KG145700, Pavir.6NG100100, Pavir.1KG488800, Pavir.J029400, Pavir.3KG286600, Pavir.5KG478900, Pavir.1KG112900, Pavir.5KG421800,
Pavir.2KG021400, Pavir.4KG349500, Pavir.9KG505400, Pavir.3NG061500, Pavir.3KG457400, Pavir.7KG024500, Pavir.5NG123100, Pavir.8KG068000, Pavir.7NG359200, Pavir.8KG308700, Pavir.4NG123900, Pavir.8NG272200, Pavir.3KG042600, Pavir.4NG191500, Pavir.9KG537900, Pavir.J294200, Pavir.9KG524000, Pavir.9NG111100, Pavir.8NG271600, Pavir.5NG615900, Pavir.6KG296700, Pavir.9KG070200, Pavir.1KG454500, Pavir.7KG332700, Pavir.6KG055700,
Pavir.9KG090300, Pavir.3NG253500, Pavir.5NG080900, Pavir.2KG217500, Pavir.2NG464600, Pavir.2KG279500, Pavir.3KG290700, Pavir.1NG371000, Pavir.9NG022300, Pavir.7NG132400, Pavir.2NG151100, Pavir.9NG540700, Pavir.9NG161200, Pavir.2NG471800, Pavir.1NG377400, Pavir.7NG266500, Pavir.5KG243100, Pavir.9KG090700, Pavir.5KG432400, Pavir.1NG321600, Pavir.7NG048300, Pavir.1KG057200, Pavir.1NG223600, Pavir.1KG500600, Pavir.1KG476500,
Pavir.2NG289800, Pavir.9NG070700, Pavir.2KG383900, Pavir.5KG300100, Pavir.2KG484900, Pavir.7NG136500, Pavir.2KG556300, Pavir.5NG096500, Pavir.5NG649000, Pavir.J786000, Pavir.7KG356800, Pavir.2KG096100, Pavir.9NG718500, Pavir.J432500, Pavir.3NG187500, Pavir.5NG147900, Pavir.1NG237600, Pavir.2KG484100, Pavir.5KG676600, Pavir.5NG606700, Pavir.9NG826500, Pavir.J462700, Pavir.9NG695700, Pavir.4NG260500, Pavir.9KG432000,
Pavir.2KG502200, Pavir.J214000, Pavir.7KG054300, Pavir.4NG206700, Pavir.2KG287800, Pavir.5KG548000, Pavir.2NG468100, Pavir.J145100, Pavir.4NG303000, Pavir.3NG038800, Pavir.3NG028700, Pavir.2NG484500, Pavir.5KG576200, Pavir.9KG076100, Pavir.8NG236100, Pavir.3NG217300, Pavir.1NG152100, Pavir.1KG329000, Pavir.2KG205100, Pavir.9NG852600, Pavir.1NG164000, Pavir.J609600, Pavir.5KG244400, Pavir.2NG436700, Pavir.2KG023000,
Pavir.J113900, Pavir.J570800, Pavir.9NG158700, Pavir.5KG303000, Pavir.4NG261900, Pavir.3KG485000, Pavir.6NG139900, Pavir.3KG521400, Pavir.6NG160100, Pavir.5KG727700, Pavir.6NG167200, Pavir.4NG330800, Pavir.7NG165800, Pavir.3KG544800, Pavir.2NG498100, Pavir.9NG370100, Pavir.5NG342000, Pavir.4KG134200, Pavir.7NG260000, Pavir.6KG139700, Pavir.J482500, Pavir.2KG138400, Pavir.6KG399200, Pavir.3KG163400, Pavir.4NG325900,
Pavir.5KG403000, Pavir.7KG372300, Pavir.9KG469700, Pavir.5KG399300, Pavir.8NG346900, Pavir.4KG380300, Pavir.5KG714800, Pavir.1NG283900, Pavir.2KG183800, Pavir.9NG548500, Pavir.9NG181900, Pavir.9NG263600, Pavir.4KG085900, Pavir.5KG327900, Pavir.8NG195900, Pavir.7NG078300, Pavir.5NG488200, Pavir.J192400, Pavir.1NG278800, Pavir.1KG187600, Pavir.3NG126400, Pavir.9NG550600, Pavir.7NG199600, Pavir.5KG767800, Pavir.9NG155600,
Pavir.6NG299700, Pavir.7KG395400, Pavir.3KG264600, Pavir.9KG115600, Pavir.1KG521000, Pavir.2KG341700, Pavir.4KG224100, Pavir.7NG381800, Pavir.6KG373100, Pavir.1KG374100, Pavir.1NG185700, Pavir.6NG188900, Pavir.1KG081100, Pavir.9NG832200, Pavir.2NG269900, Pavir.6NG209900, Pavir.1NG495000, Pavir.3KG001000, Pavir.9NG471300, Pavir.1KG249400, Pavir.5NG642400, Pavir.5NG245900, Pavir.4KG002200, Pavir.6NG349200, Pavir.6NG078400,
Pavir.6NG038200, Pavir.9NG215500, Pavir.3KG372400, Pavir.1KG345200, Pavir.6NG344300, Pavir.2KG369900, Pavir.9NG537600, Pavir.9KG010800, Pavir.7NG292100, Pavir.5KG533600, Pavir.1KG340000, Pavir.2NG215700, Pavir.6KG233800, Pavir.9KG078500, Pavir.3KG529700, Pavir.1KG159500, Pavir.7NG172400, Pavir.5KG365300, Pavir.6KG047300, Pavir.5KG071900, Pavir.4KG161600, Pavir.7NG063500, Pavir.9KG347300, Pavir.6KG376400, Pavir.6NG166200,
Pavir.5KG423200, Pavir.9NG088600, Pavir.9NG632500, Pavir.9NG824400, Pavir.1KG060900, Pavir.6NG293000, Pavir.6KG076600, Pavir.5KG672900, Pavir.3NG304000, Pavir.4NG029100, Pavir.6NG270500, Pavir.7KG012600, Pavir.3KG130700, Pavir.8NG268700, Pavir.J444900, Pavir.6NG084500, Pavir.5KG545100, Pavir.5NG135500, Pavir.J152700, Pavir.9KG557500, Pavir.5KG558000, Pavir.9NG047100, Pavir.6NG211400, Pavir.7KG149200, Pavir.3NG135900,
Pavir.7KG343000, Pavir.J290800, Pavir.1KG507600, Pavir.8NG156100, Pavir.4KG170400, Pavir.1KG208000, Pavir.9NG194800, Pavir.1NG371400, Pavir.6NG306200, Pavir.1KG001700, Pavir.J375600, Pavir.7KG379100, Pavir.9NG108100, Pavir.9NG109900, Pavir.8NG191200, Pavir.1NG393800, Pavir.6NG255600, Pavir.6NG284500, Pavir.2KG126500, Pavir.9NG712100, Pavir.7NG233200, Pavir.2NG488000, Pavir.9NG020300, Pavir.8NG270200, Pavir.5NG344500,
Pavir.7KG176300, Pavir.J412500, Pavir.4KG399800, Pavir.4KG344600, Pavir.2NG538000, Pavir.3KG049400, Pavir.9KG394700, Pavir.1NG495800, Pavir.3KG168100, Pavir.9KG620200, Pavir.4KG000100, Pavir.J514700, Pavir.9NG252200, Pavir.9NG826900, Pavir.9NG679900, Pavir.2KG323500, Pavir.1NG202500, Pavir.2NG413700, Pavir.2NG379100, Pavir.6KG137300, Pavir.1NG224700, Pavir.J732900, Pavir.8NG342400, Pavir.4NG230900, Pavir.6KG400400,
Pavir.2NG273300, Pavir.1KG469900, Pavir.3NG261500, Pavir.5KG334000, Pavir.3KG384900, Pavir.1KG301300, Pavir.7NG146000, Pavir.7KG344500, Pavir.9KG589800, Pavir.8NG348300, Pavir.1KG072200, Pavir.3NG150500, Pavir.9KG020700, Pavir.7KG212100, Pavir.5KG677900, Pavir.7NG236600, Pavir.8NG268500, Pavir.7KG272700, Pavir.5KG634300, Pavir.3KG045500, Pavir.2NG510500, Pavir.5NG526700, Pavir.9NG574400, Pavir.9NG568700, Pavir.8KG021600,
Pavir.7KG130800, Pavir.6NG121200, Pavir.5KG109400, Pavir.4KG235200, Pavir.6NG322500, Pavir.9KG332000, Pavir.7NG263400, Pavir.5KG522200, Pavir.7NG142700, Pavir.5KG774600, Pavir.6NG124600, Pavir.1KG467900, Pavir.1KG140900, Pavir.2KG378500, Pavir.1KG038500, Pavir.2NG218200, Pavir.3KG445800, Pavir.3NG314800, Pavir.J103400, Pavir.1NG062700, Pavir.1NG438100, Pavir.9NG288700, Pavir.9NG468200, Pavir.1KG049100, Pavir.1KG203400,
Pavir.1KG550800, Pavir.2KG436800, Pavir.3KG051600, Pavir.9NG823300, Pavir.6KG398700, Pavir.9KG430300, Pavir.9KG278600, Pavir.4KG130200, Pavir.7NG392300, Pavir.3KG169400, Pavir.9NG691400, Pavir.J621400, Pavir.2KG267100, Pavir.7KG195500, Pavir.6KG176200, Pavir.5NG554300, Pavir.1KG119900, Pavir.J335600, Pavir.2NG270900, Pavir.9NG334500, Pavir.4NG239500, Pavir.7NG445400, Pavir.3KG430300, Pavir.3KG332900, Pavir.J304600,
Pavir.8NG326200, Pavir.8NG261600, Pavir.1NG491300, Pavir.7NG251900, Pavir.5KG313500, Pavir.5KG422200, Pavir.7KG041600, Pavir.6NG226300, Pavir.9KG561600, Pavir.1KG264300, Pavir.4NG123100, Pavir.9KG036000, Pavir.6NG228100, Pavir.4KG192900, Pavir.3NG278800, Pavir.4NG218000, Pavir.8KG124500, Pavir.J499700, Pavir.3KG230700, Pavir.5NG266300, Pavir.6KG270400, Pavir.5NG506900, Pavir.4NG076100, Pavir.6KG238600, Pavir.2NG395800,
Pavir.4NG330300, Pavir.5KG706100, Pavir.5KG749500, Pavir.1KG237700, Pavir.9KG560400, Pavir.5KG488700, Pavir.7NG144000, Pavir.9NG336000, Pavir.9NG790200, Pavir.1KG466900, Pavir.2KG085000, Pavir.9NG129000, Pavir.9NG214700, Pavir.7NG077800, Pavir.3NG042100, Pavir.1KG268500, Pavir.7KG243800, Pavir.7NG224400, Pavir.6NG368400, Pavir.1KG047100, Pavir.7KG250300, Pavir.7KG098100, Pavir.2NG568800, Pavir.2KG335700, Pavir.2NG149500,
Pavir.5KG083900, Pavir.8KG161600, Pavir.J435200, Pavir.2KG101200, Pavir.2NG194400, Pavir.5KG502800, Pavir.J639300, Pavir.9NG547000, Pavir.J345400, Pavir.9NG616500, Pavir.1NG430900, Pavir.5NG131600, Pavir.5KG045800, Pavir.J392000, Pavir.3NG135200, Pavir.9NG201900, Pavir.7KG078600, Pavir.6KG082000, Pavir.J495600, Pavir.1NG436000, Pavir.1KG533600, Pavir.3KG021900, Pavir.6KG256400, Pavir.7NG047800, Pavir.2KG457600,
Pavir.3KG165600, Pavir.9NG366900, Pavir.1NG521800, Pavir.7NG073400, Pavir.8KG090000, Pavir.8NG180400, Pavir.9KG631500, Pavir.9KG619900, Pavir.4KG002900, Pavir.1NG016100, Pavir.5KG727600, Pavir.1KG075200, Pavir.1NG461100, Pavir.3KG300900, Pavir.7KG203400, Pavir.5NG214300, Pavir.4KG168100, Pavir.9NG315000, Pavir.1NG072500, Pavir.5KG256900, Pavir.1NG537300, Pavir.4NG022400, Pavir.4KG239500, Pavir.1NG486900, Pavir.5KG627300,
Pavir.3KG006800, Pavir.9NG548100, Pavir.9NG146400, Pavir.7NG175700, Pavir.9NG533300, Pavir.9KG305200, Pavir.8KG066400, Pavir.5NG164800, Pavir.9NG617800, Pavir.8KG288700, Pavir.1KG023200, Pavir.8KG271800, Pavir.7KG367300, Pavir.9KG033400, Pavir.7NG315700, Pavir.4KG358100, Pavir.5KG650100, Pavir.2KG014700, Pavir.1KG521200, Pavir.3NG217800, Pavir.9NG421700, Pavir.8KG049800, Pavir.4NG205300, Pavir.1KG046600, Pavir.J651800,
Pavir.1KG100400, Pavir.2KG532400, Pavir.9NG705300, Pavir.3KG219100, Pavir.2NG265000, Pavir.5NG178200, Pavir.6NG164300, Pavir.3NG229400, Pavir.7KG196100, Pavir.2NG593500, Pavir.2NG606900, Pavir.5KG195100, Pavir.2NG373600, Pavir.1NG251700, Pavir.1KG264700, Pavir.7NG403800, Pavir.3KG093300, Pavir.J177600, Pavir.7NG310200, Pavir.1NG426800, Pavir.7NG189100, Pavir.4KG248100, Pavir.9NG038300, Pavir.5KG549200, Pavir.1KG157700,
Pavir.1NG517600, Pavir.5KG187500, Pavir.1KG373000, Pavir.4NG279300, Pavir.5NG335800, Pavir.8KG298200, Pavir.3KG125700, Pavir.5NG434400, Pavir.8KG287500, Pavir.3KG170700, Pavir.2KG530600, Pavir.1NG564100, Pavir.1NG054200, Pavir.2KG362000, Pavir.J164000, Pavir.3KG135900, Pavir.9NG762700, Pavir.9NG267400, Pavir.1KG003000, Pavir.4KG408800, Pavir.5KG029100, Pavir.3KG438000, Pavir.6NG339200, Pavir.5KG213600, Pavir.5NG319400,
Pavir.6KG402800, Pavir.4NG036400, Pavir.6KG232000, Pavir.9KG643000, Pavir.1KG340800, Pavir.8KG045900, Pavir.6KG133700, Pavir.1KG189200, Pavir.1KG445100, Pavir.3KG381100, Pavir.8NG084400, Pavir.2NG387200, Pavir.9KG358600, Pavir.9NG675300, Pavir.4NG086700, Pavir.3NG270600, Pavir.6KG154900, Pavir.6KG279300, Pavir.4NG107800, Pavir.5NG219800, Pavir.2KG053700, Pavir.J346000, Pavir.7KG117700, Pavir.5KG245300, Pavir.3KG029900,
Pavir.9NG301500, Pavir.7KG180800, Pavir.5NG609900, Pavir.5NG034100, Pavir.5NG566100, Pavir.2KG462600, Pavir.3KG218400, Pavir.5NG047000, Pavir.7KG364100, Pavir.9NG218200, Pavir.9NG351700, Pavir.3NG225800, Pavir.3KG472500, Pavir.4NG243600, Pavir.5NG548800, Pavir.2KG243400, Pavir.1NG407500, Pavir.2KG560900, Pavir.6KG228700, Pavir.1NG215400, Pavir.1NG499100, Pavir.2KG592000, Pavir.2KG484800, Pavir.5KG760400, Pavir.5KG429000,
Pavir.5KG254500, Pavir.2KG497200, Pavir.1NG049700, Pavir.2KG292400, Pavir.6NG359100, Pavir.1KG171800, Pavir.3KG481400, Pavir.1KG093400, Pavir.2KG298100, Pavir.5KG542700, Pavir.9KG246900, Pavir.J713400, Pavir.8KG235100, Pavir.6NG055000, Pavir.8KG163000, Pavir.4KG182800, Pavir.9NG127000, Pavir.5KG410200, Pavir.5NG295000, Pavir.9KG328800, Pavir.5KG339800, Pavir.9NG671700, Pavir.9NG105500, Pavir.6KG094000, Pavir.7KG102900,
Pavir.1NG393700, Pavir.3KG314700, Pavir.9KG532400, Pavir.1KG118100, Pavir.2NG173500, Pavir.5NG051100, Pavir.9NG231200, Pavir.4KG322000, Pavir.1NG051700, Pavir.5KG480200, Pavir.5NG018400, Pavir.9KG258700, Pavir.4NG297800, Pavir.1KG344900, Pavir.8KG283500, Pavir.4NG029300, Pavir.2KG549300, Pavir.2KG015600, Pavir.1NG331500, Pavir.5KG034600, Pavir.2KG141000, Pavir.7KG306300, Pavir.3KG106800, Pavir.9NG438800, Pavir.3KG371600,
Pavir.J738800, Pavir.4NG116400, Pavir.9KG129600, Pavir.7NG258200, Pavir.5KG102700, Pavir.4KG183100, Pavir.3KG087300, Pavir.8KG230800, Pavir.5KG311700, Pavir.7NG034000, Pavir.5KG139800, Pavir.3NG186400, Pavir.3KG240200, Pavir.2KG218700, Pavir.5NG492500, Pavir.J713900, Pavir.9NG540400, Pavir.J646500, Pavir.3KG528400, Pavir.1KG222200, Pavir.3KG288700, Pavir.1KG523300, Pavir.8NG092200, Pavir.1NG344300, Pavir.J239300,
Pavir.9KG411600, Pavir.3NG320300, Pavir.8NG240000, Pavir.7KG219400, Pavir.J079200, Pavir.9KG372200, Pavir.9KG474000, Pavir.7NG273300, Pavir.5KG700600, Pavir.3NG180300, Pavir.1KG503800, Pavir.4KG346500, Pavir.5NG228000, Pavir.2KG268800, Pavir.1KG045100, Pavir.5NG166500, Pavir.J312600, Pavir.9KG150200, Pavir.9NG674800, Pavir.6KG258700, Pavir.1KG287800, Pavir.8NG061100, Pavir.8KG395300, Pavir.7NG228500, Pavir.9NG411500,
Pavir.9NG133500, Pavir.6KG213800, Pavir.2NG176400, Pavir.J324300, Pavir.1NG210200, Pavir.4KG324400, Pavir.9NG589300, Pavir.9KG248700, Pavir.6NG016400, Pavir.2NG476000, Pavir.9KG273900, Pavir.4KG001500, Pavir.5NG498700, Pavir.1KG135900, Pavir.7NG120400, Pavir.6NG055900, Pavir.7NG062000, Pavir.7NG427500, Pavir.6KG054400, Pavir.6NG145500, Pavir.9NG666300, Pavir.2NG503700, Pavir.6KG047200, Pavir.8KG097000, Pavir.3KG538500,
Pavir.1KG295500, Pavir.5NG080500, Pavir.1NG219600, Pavir.1KG303600, Pavir.J696700, Pavir.9KG272200, Pavir.7NG331400, Pavir.1NG010600, Pavir.6KG007300, Pavir.9NG452700, Pavir.5NG611700, Pavir.7NG235900, Pavir.1KG345300, Pavir.9KG058600, Pavir.8KG297400, Pavir.9NG482400, Pavir.9NG568100, Pavir.6NG180600, Pavir.J622600, Pavir.5NG442600, Pavir.J024900, Pavir.4NG177700, Pavir.4KG387500, Pavir.J703200, Pavir.9KG505600,
Pavir.6KG127200, Pavir.7NG335000, Pavir.1NG238800, Pavir.4NG024900, Pavir.2KG087500, Pavir.4NG043600, Pavir.6KG171900, Pavir.1KG546900, Pavir.J451400, Pavir.2NG472900, Pavir.5KG664600, Pavir.J611700, Pavir.3KG318200, Pavir.6KG303700, Pavir.9KG067400, Pavir.6KG200500, Pavir.3KG330000, Pavir.5KG091000, Pavir.5NG276000, Pavir.1KG556500, Pavir.J679000, Pavir.2KG349100, Pavir.4KG318600, Pavir.1NG236600, Pavir.9NG124900,
Pavir.1NG047400, Pavir.J694500, Pavir.9KG509100, Pavir.5KG434200, Pavir.2KG492800, Pavir.2NG420900, Pavir.3KG039000, Pavir.8NG115800, Pavir.3NG216100, Pavir.8NG338800, Pavir.9KG081400, Pavir.3KG556200, Pavir.2NG578700, Pavir.3KG531500, Pavir.7KG236500, Pavir.6KG338600, Pavir.5NG007700, Pavir.J335300, Pavir.1NG237500, Pavir.2NG550100, Pavir.1NG240300, Pavir.J260900, Pavir.6NG017500, Pavir.1NG463800, Pavir.7NG005200,
Pavir.8KG182300, Pavir.6KG082500, Pavir.J655400, Pavir.2NG437300, Pavir.9KG088500, Pavir.7KG177700, Pavir.6KG101100, Pavir.9NG488100, Pavir.8NG180600, Pavir.7KG081500, Pavir.8NG104200, Pavir.7NG320500, Pavir.5KG053000, Pavir.9KG181400, Pavir.7KG100300, Pavir.5NG099600, Pavir.2KG559100, Pavir.6NG328000, Pavir.3KG435400, Pavir.9NG015800, Pavir.9KG608400, Pavir.3KG552800, Pavir.5NG159400, Pavir.7KG288900, Pavir.7NG196200,
Pavir.5KG091700, Pavir.9KG095300, Pavir.1KG316200, Pavir.7NG173500, Pavir.9NG040900, Pavir.7NG084100, Pavir.7NG066100, Pavir.9NG416300, Pavir.2NG225300, Pavir.8KG308200, Pavir.5KG290600, Pavir.9NG395300, Pavir.5NG063000, Pavir.8NG027800, Pavir.5NG374600, Pavir.6KG143200, Pavir.7KG135100, Pavir.9NG050400, Pavir.5NG278000, Pavir.6NG270300, Pavir.9KG614500, Pavir.J078800, Pavir.J427000, Pavir.5NG482900, Pavir.7NG443100,
Pavir.9KG472700, Pavir.1KG511300, Pavir.5KG114900, Pavir.3NG208300, Pavir.3KG215200, Pavir.J213500, Pavir.8KG242400, Pavir.5KG421100, Pavir.9NG333900, Pavir.5KG087400, Pavir.5KG554700, Pavir.1KG122300, Pavir.1NG434100, Pavir.6KG167500, Pavir.2NG142100, Pavir.6KG342700, Pavir.2KG446800, Pavir.1KG496200, Pavir.1NG425100, Pavir.9KG422000, Pavir.9NG742500, Pavir.2KG211600, Pavir.5KG328500, Pavir.2KG322700, Pavir.9NG075700,
Pavir.1KG096500, Pavir.1NG023200, Pavir.8NG059900, Pavir.5NG326000, Pavir.2KG019600, Pavir.1KG025100, Pavir.1NG314300, Pavir.5KG353200, Pavir.7KG122600, Pavir.5KG042900, Pavir.9NG673800, Pavir.2NG508800, Pavir.1NG405300, Pavir.9NG444200, Pavir.9NG713000, Pavir.6NG076300, Pavir.7NG113400, Pavir.3NG152600, Pavir.2KG564800, Pavir.J287400, Pavir.9KG425700, Pavir.2NG219200, Pavir.8KG161400, Pavir.8NG261800, Pavir.2NG524600,
Pavir.7NG392500, Pavir.4NG117000, Pavir.8KG370300, Pavir.5KG203000, Pavir.7KG320500, Pavir.3KG475700, Pavir.2KG310800, Pavir.9NG806400, Pavir.J649600, Pavir.1NG150500, Pavir.5KG297800, Pavir.5KG690200, Pavir.1KG057500, Pavir.9NG042800, Pavir.9KG546700, Pavir.6NG130600, Pavir.9KG574500, Pavir.2KG350700, Pavir.8KG257200, Pavir.7KG328800, Pavir.7KG314400, Pavir.5NG409000, Pavir.5NG373500, Pavir.7NG303700, Pavir.1NG465100,
Pavir.2KG425700, Pavir.2NG084200, Pavir.7NG280100, Pavir.4KG255800, Pavir.1KG551900, Pavir.3NG135000, Pavir.J651300, Pavir.8KG147500, Pavir.6KG025500, Pavir.1NG200500, Pavir.9KG233400, Pavir.8KG244000, Pavir.1NG277900, Pavir.6NG130000, Pavir.J089700, Pavir.6NG003400, Pavir.9NG399100, Pavir.9KG249900, Pavir.5KG182300, Pavir.2NG633800, Pavir.5KG479600, Pavir.2NG233800, Pavir.3KG359100, Pavir.5KG537700, Pavir.3KG527100,
Pavir.5KG652900, Pavir.2NG415900, Pavir.5KG196900, Pavir.3NG280900, Pavir.6KG275000, Pavir.8KG013200, Pavir.4NG068100, Pavir.1NG520200, Pavir.2KG549200, Pavir.J100000, Pavir.5KG540500, Pavir.5NG225600, Pavir.6NG116700, Pavir.9KG444200, Pavir.3KG325300, Pavir.7KG374300, Pavir.2NG319100, Pavir.9KG605800, Pavir.7NG125900, Pavir.2NG243700, Pavir.1KG331700, Pavir.5NG002800, Pavir.9KG556900, Pavir.9NG657800, Pavir.9KG384800,
Pavir.1NG220800, Pavir.5KG442500, Pavir.4NG019700, Pavir.4KG079800, Pavir.5KG758100, Pavir.5KG124100, Pavir.6NG024600, Pavir.9KG067700, Pavir.9NG320500, Pavir.4KG264700, Pavir.4NG048700, Pavir.7NG242800, Pavir.2NG488800, Pavir.5KG657300, Pavir.1KG098900, Pavir.2KG539800, Pavir.4KG020800, Pavir.3NG306700, Pavir.4NG157000, Pavir.2KG555100, Pavir.9NG758100, Pavir.6NG364800, Pavir.6KG378700, Pavir.9KG335600, Pavir.5KG192600,
Pavir.9NG531300, Pavir.6KG314500, Pavir.8KG284700, Pavir.8NG137900, Pavir.9NG417500, Pavir.1KG488100, Pavir.5KG003700, Pavir.1KG335800, Pavir.9NG843800, Pavir.3KG030600, Pavir.5KG575900, Pavir.3KG283500, Pavir.4KG329600, Pavir.9KG226800, Pavir.5KG733500, Pavir.4KG375100, Pavir.9KG451000, Pavir.8KG055600, Pavir.5NG258900, Pavir.4KG053900, Pavir.4NG058100, Pavir.J453500, Pavir.3NG089500, Pavir.2NG173800, Pavir.5KG219300,
Pavir.5KG096600, Pavir.5NG504400, Pavir.J610300, Pavir.5NG382900, Pavir.8KG114400, Pavir.5NG155500, Pavir.4NG298700, Pavir.3NG319300, Pavir.1KG305500, Pavir.8KG088200, Pavir.5NG111200, Pavir.6NG360100, Pavir.6NG324400, Pavir.2KG274400, Pavir.3KG092500, Pavir.1NG441400, Pavir.3KG340900, Pavir.4KG407800, Pavir.1KG551200, Pavir.9KG576900, Pavir.1NG069200, Pavir.9KG397600, Pavir.5KG520300, Pavir.7KG098000, Pavir.1KG120900
